Transport, Inner Membrane in Desulfosporosinus lacus DSM 15449
Subsystem of EMBL GEMs Desulfosporosinus lacus DSM 15449, a genome-scale metabolic model of Desulfosporosinus lacus DSM 15449. It holds 91 reactions and 55 genes.
The model file names no subsystems; reactions are grouped by the subsystem or pathway that their identifiers have in BiGG, VMH, KEGG or MetaCyc, so a group may be only a fragment of its pathway.

1. 1,2 diacylglycerol transport via flipping (periplasm to cytoplasm, n-C12:0)
   1,2-Diacyl-sn-glycerol (didodecanoyl, n-C12:0) [periplasm] → 1,2-Diacyl-sn-glycerol (didodecanoyl, n-C12:0) [cytosol]

2. 1,2 diacylglycerol transport via flipping (periplasm to cytoplasm, n-C14:0)
   1,2-Diacyl-sn-glycerol (ditetradecanoyl, n-C14:0) [periplasm] → 1,2-Diacyl-sn-glycerol (ditetradecanoyl, n-C14:0) [cytosol]

3. 1,2 diacylglycerol transport via flipping (periplasm to cytoplasm, n-C14:1)
   1,2-Diacyl-sn-glycerol (ditetradec-7-enoyl, n-C14:1) [periplasm] → 1,2-Diacyl-sn-glycerol (ditetradec-7-enoyl, n-C14:1) [cytosol]

4. 1,2 diacylglycerol transport via flipping (periplasm to cytoplasm, n-C16:0)
   1,2-Diacyl-sn-glycerol (dihexadecanoyl, n-C16:0) [periplasm] → 1,2-Diacyl-sn-glycerol (dihexadecanoyl, n-C16:0) [cytosol]

5. 1,2 diacylglycerol transport via flipping (periplasm to cytoplasm, n-C16:1)
   1,2-Diacyl-sn-glycerol (dihexadec-9-enoyl, n-C16:1) [periplasm] → 1,2-Diacyl-sn-glycerol (dihexadec-9-enoyl, n-C16:1) [cytosol]

6. 2-Acyl-sn-glycero-3-phosphatidate (n-C18:1) transporter via facilitated diffusion (periplasm)
   2-octadec-11-enoyl-sn-glycerol 3-phosphate [periplasm] → 2-octadec-11-enoyl-sn-glycerol 3-phosphate [cytosol]

7. 2-Acyl-sn-glycero-3-phosphoethanolamine (n-C14:0) transporter via facilitated diffusion (periplasm)
   2-Acyl-sn-glycero-3-phosphoethanolamine (n-C14:0) [periplasm] → 2-Acyl-sn-glycero-3-phosphoethanolamine (n-C14:0) [cytosol]

8. 2-Acyl-sn-glycero-3-phosphoethanolamine (n-C14:1) transporter via facilitated diffusion (periplasm)
   2-Acyl-sn-glycero-3-phosphoethanolamine (n-C14:1) [periplasm] → 2-Acyl-sn-glycero-3-phosphoethanolamine (n-C14:1) [cytosol]

9. 2-Acyl-sn-glycero-3-phosphoethanolamine (n-C16:0) transporter via facilitated diffusion (periplasm)
   2-Acyl-sn-glycero-3-phosphoethanolamine (n-C16:0) [periplasm] → 2-Acyl-sn-glycero-3-phosphoethanolamine (n-C16:0) [cytosol]

10. 2-Acyl-sn-glycero-3-phosphoethanolamine (n-C16:1) transporter via facilitated diffusion (periplasm)
   2-Acyl-sn-glycero-3-phosphoethanolamine (n-C16:1) [periplasm] → 2-Acyl-sn-glycero-3-phosphoethanolamine (n-C16:1) [cytosol]

11. 2-Acyl-sn-glycero-3-phosphoethanolamine (n-C18:0) transporter via facilitated diffusion (periplasm)
   2-Acyl-sn-glycero-3-phosphoethanolamine (n-C18:0) [periplasm] → 2-Acyl-sn-glycero-3-phosphoethanolamine (n-C18:0) [cytosol]

12. 2-Acyl-sn-glycero-3-phosphoethanolamine (n-C18:1) transporter via facilitated diffusion (periplasm)
   2-Acyl-sn-glycero-3-phosphoethanolamine (n-C18:1) [periplasm] → 2-Acyl-sn-glycero-3-phosphoethanolamine (n-C18:1) [cytosol]

13. 2-Acyl-sn-glycero-3-phosphoglycerol (n-C14:1) transporter via facilitated diffusion (periplasm)
   2-Acyl-sn-glycero-3-phosphoglycerol (n-C14:1) [periplasm] → 2-Acyl-sn-glycero-3-phosphoglycerol (n-C14:1) [cytosol]

14. 2-Acyl-sn-glycero-3-phosphoglycerol (n-C16:0) transporter via facilitated diffusion (periplasm)
   2-Acyl-sn-glycero-3-phosphoglycerol (n-C16:0) [periplasm] → 2-Acyl-sn-glycero-3-phosphoglycerol (n-C16:0) [cytosol]

15. 2-Acyl-sn-glycero-3-phosphoglycerol (n-C18:0) transporter via facilitated diffusion (periplasm)
   2-Acyl-sn-glycero-3-phosphoglycerol (n-C18:0) [periplasm] → 2-Acyl-sn-glycero-3-phosphoglycerol (n-C18:0) [cytosol]

16. 2-Acyl-sn-glycero-3-phosphoglycerol (n-C18:1) transporter via facilitated diffusion (periplasm)
   2-Acyl-sn-glycero-3-phosphoglycerol (n-C18:1) [periplasm] → 2-Acyl-sn-glycero-3-phosphoglycerol (n-C18:1) [cytosol]

17. 2DHGLCNkt tpp
   H+ [periplasm] + 2-Dehydro-D-gluconate [periplasm] → H+ [cytosol] + 2-Dehydro-D-gluconate [cytosol]

18. Na+/Isovalerate symport (periplasm)
   Sodium [periplasm] + 3-Methylbutanoic acid [periplasm] → Sodium [cytosol] + 3-Methylbutanoic acid [cytosol]

19. 4 hydroxyphenylacetate transport in via proton symport periplasm
   H+ [periplasm] + 4-Hydroxyphenylacetate [periplasm] → H+ [cytosol] + 4-Hydroxyphenylacetate [cytosol]
   Genes: WP_073029338.1 or WP_073031116.1 or WP_073033002.1

20. Adenine transport via proton symport (reversible) (periplasm)
   Adenine [periplasm] + H+ [periplasm] ⇌ Adenine [cytosol] + H+ [cytosol]
   Genes: WP_073029504.1

21. D-alanyl-D-alanine (DalaDala) transport via ABC system (periplasm)
   ATP [cytosol] + H2O [cytosol] + D-Alanyl-D-alanine [periplasm] → ADP [cytosol] + D-Alanyl-D-alanine [cytosol] + H+ [cytosol] + Phosphate [cytosol]
   Genes: WP_073031392.1 and WP_073031394.1 and WP_073031396.1 and WP_073031399.1 and WP_073033013.1

22. Arsenite transporter via sodium antiport (periplasm)
   Arsenite [cytosol] + Sodium [periplasm] → Sodium [cytosol] + Arsenite [periplasm]
   Genes: WP_073032788.1

23. Butanol transport via proton symport (periplasm)
   H+ [periplasm] + Butanol [periplasm] ⇌ H+ [cytosol] + Butanol [cytosol]

24. Benzoate transport in via proton symport (periplasm)
   H+ [periplasm] + Benzoate [periplasm] → H+ [cytosol] + Benzoate [cytosol]
   Genes: WP_073030512.1

25. CO2 transporter via diffusion (periplasm)
   CO2 [periplasm] ⇌ CO2 [cytosol]
   Genes: none (spontaneous)

26. D-lactate transport via proton symport (periplasm)
   H+ [periplasm] + D-Lactate [periplasm] ⇌ H+ [cytosol] + D-Lactate [cytosol]
   Genes: WP_073030260.1 or WP_073030975.1

27. Ethanol reversible transport via diffusion (periplasm)
   Ethanol [periplasm] ⇌ Ethanol [cytosol]
   Genes: none (spontaneous)

28. Fatty-acid--CoA ligase (isobutanoate transport via vectoral Co-A coupling)
   ATP [cytosol] + CoA [cytosol] + H+ [periplasm] + Isobutyrate [periplasm] → AMP [cytosol] + H+ [cytosol] + Diphosphate [cytosol] + Isobutyryl-CoA [cytosol]
   Genes: WP_073030832.1

29. Fatty-acid--CoA ligase (butanoate transport via vectoral Co-A coupling)
   ATP [cytosol] + CoA [cytosol] + Butyrate (n-C4:0) [periplasm] + H+ [periplasm] → AMP [cytosol] + Butanoyl-CoA [cytosol] + H+ [cytosol] + Diphosphate [cytosol]
   Genes: WP_073030832.1

30. Fatty-acid--CoA ligase (isovalerate transport via vectoral Co-A coupling)
   ATP [cytosol] + CoA [cytosol] + H+ [periplasm] + 3-Methylbutanoic acid [periplasm] → AMP [cytosol] + H+ [cytosol] + Diphosphate [cytosol] + Isovaleryl-CoA [cytosol]
   Genes: WP_073030832.1

31. Formaldehyde transport via diffusion (periplasm)
   Formaldehyde [periplasm] ⇌ Formaldehyde [cytosol]
   Genes: none (spontaneous)

32. Iron (II) transport via ABC system (GTP) (periplasm)
   GTP [cytosol] + H2O [cytosol] + Fe2+ [periplasm] → Fe2+ [cytosol] + GDP [cytosol] + H+ [cytosol] + Phosphate [cytosol]
   Genes: WP_073028230.1

33. Iron (III) transport via ABC system (GTP) (periplasm)
   GTP [cytosol] + H2O [cytosol] + Fe3+ [periplasm] → Fe3+ [cytosol] + GDP [cytosol] + H+ [cytosol] + Phosphate [cytosol]
   Genes: WP_073028230.1

34. Enterochelin transport2 via ABC system periplasm
   ATP [cytosol] + Enterochelin [cytosol] + H2O [cytosol] → ADP [cytosol] + H+ [cytosol] + Phosphate [cytosol] + Enterochelin [periplasm]
   Genes: WP_073027428.1

35. D-galacturonate transport via proton symport, reversible (periplasm)
   D-Galacturonate [periplasm] + H+ [periplasm] ⇌ D-Galacturonate [cytosol] + H+ [cytosol]

36. D-gluconate transport via proton symport, reversible (periplasm)
   D-Gluconate [periplasm] + H+ [periplasm] ⇌ D-Gluconate [cytosol] + H+ [cytosol]
   Genes: WP_073027723.1

37. D-glucose transport in via proton symport (periplasm)
   D-Glucose [periplasm] + H+ [periplasm] → D-Glucose [cytosol] + H+ [cytosol]
   Genes: WP_084110411.1

38. D-glucuronate transport via proton symport, reversible (periplasm)
   D-Glucuronate [periplasm] + H+ [periplasm] ⇌ D-Glucuronate [cytosol] + H+ [cytosol]

39. Glycolate transport via proton symport, reversible (periplasm)
   Glycolate [periplasm] + H+ [periplasm] ⇌ Glycolate [cytosol] + H+ [cytosol]
   Genes: WP_073030260.1 or WP_073030975.1

40. Glycerol transport via channel (periplasm)
   Glycerol [cytosol] ⇌ Glycerol [periplasm]
   Genes: none (spontaneous)

41. Reduced glutathione via ABC system (periplasm)
   ATP [cytosol] + H2O [cytosol] + Reduced glutathione [periplasm] → ADP [cytosol] + Reduced glutathione [cytosol] + H+ [cytosol] + Phosphate [cytosol]
   Genes: (WP_073029286.1 and WP_073029287.1 and WP_073030756.1 and WP_073031231.1) or (WP_073029287.1 and WP_073030756.1 and WP_073031231.1 and WP_073031370.1)

42. H2O transport via diffusion (periplasm)
   H2O [periplasm] ⇌ H2O [cytosol]
   Genes: none (spontaneous)

43. Hydrogen transport diffusion (periplasm)
   H2 [periplasm] ⇌ H2 [cytosol]
   Genes: none (spontaneous)

44. L-isoleucine transport via ABC system (periplasm)
   ATP [cytosol] + H2O [cytosol] + L-Isoleucine [periplasm] → ADP [cytosol] + H+ [cytosol] + L-Isoleucine [cytosol] + Phosphate [cytosol]
   Genes: WP_073027021.1 and WP_073031447.1 and WP_073031450.1 and WP_073031476.1 and WP_073032531.1

45. L-leucine transport via ABC system (periplasm)
   ATP [cytosol] + H2O [cytosol] + L-Leucine [periplasm] → ADP [cytosol] + H+ [cytosol] + L-Leucine [cytosol] + Phosphate [cytosol]
   Genes: (WP_073031255.1 and WP_073031443.1 and WP_073032533.1 and WP_084110386.1) or (WP_073027021.1 and WP_073031447.1 and WP_073031450.1 and WP_073031476.1 and WP_073032531.1)

46. L-lactate reversible transport via proton symport (periplasm)
   H+ [periplasm] + L-Lactate [periplasm] ⇌ H+ [cytosol] + L-Lactate [cytosol]
   Genes: WP_073030260.1 or WP_073030975.1

47. L-lysine transport via ABC system (periplasm), EC 3.6.3.21
   ATP [cytosol] + H2O [cytosol] + L-Lysine [periplasm] → ADP [cytosol] + H+ [cytosol] + L-Lysine [cytosol] + Phosphate [cytosol]
   Genes: WP_073027559.1 and WP_073027561.1

48. Melibiose transport in via antiport (periplasm)
   Melibiose [cytosol] + H+ [periplasm] → H+ [cytosol] + Melibiose [periplasm]

49. Methanol reversible transport via diffusion (periplasm)
   Methanol [periplasm] ⇌ Methanol [cytosol]
   Genes: none (spontaneous)

50. Nitrate transport in via proton symport (periplasm)
   H+ [periplasm] + Nitrate [periplasm] → H+ [cytosol] + Nitrate [cytosol]

51. Oxalate:Formate antiporter (periplasm)
   Formate [cytosol] + Oxalate [periplasm] ⇌ Oxalate [cytosol] + Formate [periplasm]

52. Phosphatidate transport via ABC system (n-C12:0, periplasm)
   ATP [cytosol] + H2O [cytosol] + 1,2-didodecanoyl-sn-glycerol 3-phosphate [cytosol] → ADP [cytosol] + H+ [cytosol] + Phosphate [cytosol] + 1,2-didodecanoyl-sn-glycerol 3-phosphate [periplasm]
   Genes: WP_073029844.1 or WP_073031650.1

53. Phosphatidate transport via ABC system (n-C14:0, periplasm)
   ATP [cytosol] + H2O [cytosol] + 1,2-ditetradecanoyl-sn-glycerol 3-phosphate [cytosol] → ADP [cytosol] + H+ [cytosol] + Phosphate [cytosol] + 1,2-ditetradecanoyl-sn-glycerol 3-phosphate [periplasm]
   Genes: WP_073029844.1 or WP_073031650.1

54. Phosphatidate transport via ABC system (n-C14:1, periplasm)
   ATP [cytosol] + H2O [cytosol] + 1,2-ditetradec-7-enoyl-sn-glycerol 3-phosphate [cytosol] → ADP [cytosol] + H+ [cytosol] + Phosphate [cytosol] + 1,2-ditetradec-7-enoyl-sn-glycerol 3-phosphate [periplasm]
   Genes: WP_073029844.1 or WP_073031650.1

55. Phosphatidate transport via ABC system (n-C16:0, periplasm)
   ATP [cytosol] + H2O [cytosol] + 1,2-dihexadecanoyl-sn-glycerol 3-phosphate [cytosol] → ADP [cytosol] + H+ [cytosol] + Phosphate [cytosol] + 1,2-dihexadecanoyl-sn-glycerol 3-phosphate [periplasm]
   Genes: WP_073029844.1 or WP_073031650.1

56. Phenylacetic acid transport via sodium symport MSF
   Sodium [periplasm] + Phenylacetic acid [periplasm] ⇌ Sodium [cytosol] + Phenylacetic acid [cytosol]

57. Phosphatidylethanolamine transport via ABC system (n-C12:0, periplasm)
   ATP [cytosol] + H2O [cytosol] + Phosphatidylethanolamine (didodecanoyl, n-C12:0) [cytosol] → ADP [cytosol] + H+ [cytosol] + Phosphate [cytosol] + Phosphatidylethanolamine (didodecanoyl, n-C12:0) [periplasm]
   Genes: WP_073029844.1 or WP_073031650.1 or WP_073033256.1

58. Phosphatidylethanolamine transport via ABC system (n-C14:0, periplasm)
   ATP [cytosol] + H2O [cytosol] + Phosphatidylethanolamine (ditetradecanoyl, n-C14:0) [cytosol] → ADP [cytosol] + H+ [cytosol] + Phosphate [cytosol] + Phosphatidylethanolamine (ditetradecanoyl, n-C14:0) [periplasm]
   Genes: WP_073029844.1 or WP_073031650.1

59. Phosphatidylethanolamine transport via ABC system (n-C14:1, periplasm)
   ATP [cytosol] + H2O [cytosol] + Phosphatidylethanolamine (ditetradec-7-enoyl, n-C14:1) [cytosol] → ADP [cytosol] + H+ [cytosol] + Phosphate [cytosol] + Phosphatidylethanolamine (ditetradec-7-enoyl, n-C14:1) [periplasm]
   Genes: WP_073029844.1 or WP_073031650.1

60. Phosphatidylethanolamine transport via ABC system (n-C16:0, periplasm)
   ATP [cytosol] + H2O [cytosol] + Phosphatidylethanolamine (dihexadecanoyl, n-C16:0) [cytosol] → ADP [cytosol] + H+ [cytosol] + Phosphate [cytosol] + Phosphatidylethanolamine (dihexadecanoyl, n-C16:0) [periplasm]
   Genes: WP_073029844.1 or WP_073031650.1 or WP_073033256.1

61. Phosphatidylethanolamine transport via ABC system (n-C16:1, periplasm)
   ATP [cytosol] + H2O [cytosol] + Phosphatidylethanolamine (dihexadec-9enoyl, n-C16:1) [cytosol] → ADP [cytosol] + H+ [cytosol] + Phosphate [cytosol] + Phosphatidylethanolamine (dihexadec-9enoyl, n-C16:1) [periplasm]
   Genes: WP_073029844.1 or WP_073031650.1 or WP_073033256.1

62. Phosphatidylethanolamine transport via ABC system (n-C18:0, periplasm)
   ATP [cytosol] + H2O [cytosol] + Phosphatidylethanolamine (dioctadecanoyl, n-C18:0) [cytosol] → ADP [cytosol] + H+ [cytosol] + Phosphate [cytosol] + Phosphatidylethanolamine (dioctadecanoyl, n-C18:0) [periplasm]
   Genes: WP_073029844.1 or WP_073031650.1 or WP_073033256.1

63. Phosphatidylethanolamine transport via ABC system (n-C18:1, periplasm)
   ATP [cytosol] + H2O [cytosol] + Phosphatidylethanolamine (dioctadec-11-enoyl, n-C18:1) [cytosol] → ADP [cytosol] + H+ [cytosol] + Phosphate [cytosol] + Phosphatidylethanolamine (dioctadec-11-enoyl, n-C18:1) [periplasm]
   Genes: WP_073029844.1 or WP_073031650.1 or WP_073033256.1

64. Phosphatidylglycerol transport via ABC system (n-C12:0, periplasm)
   ATP [cytosol] + H2O [cytosol] + Phosphatidylglycerol (didodecanoyl, n-C12:0) [cytosol] → ADP [cytosol] + H+ [cytosol] + Phosphate [cytosol] + Phosphatidylglycerol (didodecanoyl, n-C12:0) [periplasm]
   Genes: WP_073029844.1 or WP_073031650.1

65. Phosphatidylglycerol transport via ABC system (n-C14:0, periplasm)
   ATP [cytosol] + H2O [cytosol] + Phosphatidylglycerol (ditetradecanoyl, n-C14:0) [cytosol] → ADP [cytosol] + H+ [cytosol] + Phosphate [cytosol] + Phosphatidylglycerol (ditetradecanoyl, n-C14:0) [periplasm]
   Genes: WP_073029844.1 or WP_073031650.1

66. Phosphatidylglycerol transport via ABC system (n-C14:1, periplasm)
   ATP [cytosol] + H2O [cytosol] + Phosphatidylglycerol (ditetradec-7-enoyl, n-C14:1) [cytosol] → ADP [cytosol] + H+ [cytosol] + Phosphate [cytosol] + Phosphatidylglycerol (ditetradec-7-enoyl, n-C14:1) [periplasm]
   Genes: WP_073029844.1 or WP_073031650.1

67. Phosphatidylglycerol transport via ABC system (n-C16:0, periplasm)
   ATP [cytosol] + H2O [cytosol] + Phosphatidylglycerol (dihexadecanoyl, n-C16:0) [cytosol] → ADP [cytosol] + H+ [cytosol] + Phosphate [cytosol] + Phosphatidylglycerol (dihexadecanoyl, n-C16:0) [periplasm]
   Genes: WP_073029844.1 or WP_073031650.1

68. Phosphatidylglycerol transport via ABC system (n-C16:1, periplasm)
   ATP [cytosol] + H2O [cytosol] + Phosphatidylglycerol (dihexadec-9-enoyl, n-C16:1) [cytosol] → ADP [cytosol] + H+ [cytosol] + Phosphate [cytosol] + Phosphatidylglycerol (dihexadec-9-enoyl, n-C16:1) [periplasm]
   Genes: WP_073029844.1 or WP_073031650.1

69. Phosphatidylglycerol transport via ABC system (n-C18:0, periplasm)
   ATP [cytosol] + H2O [cytosol] + Phosphatidylglycerol (dioctadecanoyl, n-C18:0) [cytosol] → ADP [cytosol] + H+ [cytosol] + Phosphate [cytosol] + Phosphatidylglycerol (dioctadecanoyl, n-C18:0) [periplasm]
   Genes: WP_073029844.1 or WP_073031650.1

70. Phosphatidylglycerol transport via ABC system (n-C18:1, periplasm)
   ATP [cytosol] + H2O [cytosol] + Phosphatidylglycerol (dioctadec-11-enoyl, n-C18:1) [cytosol] → ADP [cytosol] + H+ [cytosol] + Phosphate [cytosol] + Phosphatidylglycerol (dioctadec-11-enoyl, n-C18:1) [periplasm]
   Genes: WP_073029844.1 or WP_073031650.1

71. Phosphatidylglycerophosphate transport via ABC system (n-C16:0, periplasm)
   ATP [cytosol] + H2O [cytosol] + Phosphatidylglycerophosphate (dihexadecanoyl, n-C16:0) [cytosol] → ADP [cytosol] + H+ [cytosol] + Phosphate [cytosol] + Phosphatidylglycerophosphate (dihexadecanoyl, n-C16:0) [periplasm]
   Genes: WP_073029844.1 or WP_073031650.1 or WP_073033256.1

72. Phosphatidylglycerophosphate transport via ABC system (n-C16:1, periplasm)
   ATP [cytosol] + H2O [cytosol] + Phosphatidylglycerophosphate (dihexadec-9-enoyl, n-C16:1) [cytosol] → ADP [cytosol] + H+ [cytosol] + Phosphate [cytosol] + Phosphatidylglycerophosphate (dihexadec-9-enoyl, n-C16:1) [periplasm]
   Genes: WP_073029844.1 or WP_073031650.1 or WP_073033256.1

73. Phosphatidylglycerophosphate transport via ABC system (n-C18:0, periplasm)
   ATP [cytosol] + H2O [cytosol] + Phosphatidylglycerophosphate (dioctadecanoyl, n-C18:0) [cytosol] → ADP [cytosol] + H+ [cytosol] + Phosphate [cytosol] + Phosphatidylglycerophosphate (dioctadecanoyl, n-C18:0) [periplasm]
   Genes: WP_073029844.1 or WP_073031650.1 or WP_073033256.1

74. Phosphatidylglycerophosphate transport via ABC system (n-C18:1, periplasm)
   ATP [cytosol] + H2O [cytosol] + Phosphatidylglycerophosphate (dioctadec-11-enoyl, n-C18:1) [cytosol] → ADP [cytosol] + H+ [cytosol] + Phosphate [cytosol] + Phosphatidylglycerophosphate (dioctadec-11-enoyl, n-C18:1) [periplasm]
   Genes: WP_073029844.1 or WP_073031650.1 or WP_073033256.1

75. Protoheme transport via ABC system (periplasm), EC 3.6.3.41
   ATP [cytosol] + H2O [cytosol] + Protoheme [cytosol] → ADP [cytosol] + H+ [cytosol] + Phosphate [cytosol] + Protoheme [periplasm]
   Genes: WP_073030413.1 and WP_073030416.1 and WP_084110293.1

76. Phenol transport in via proton symport (periplasm)
   H+ [periplasm] + Phenol [periplasm] → H+ [cytosol] + Phenol [cytosol]

77. Na+/Propionate symporter (periplasm)
   Sodium [periplasm] + Propionate (n-C3:0) [periplasm] → Sodium [cytosol] + Propionate (n-C3:0) [cytosol]

78. Putrescine transport in via proton symport
   H+ [periplasm] + Putrescine [periplasm] → H+ [cytosol] + Putrescine [cytosol]
   Genes: WP_073031428.1

79. D-ribose transport via ABC system (periplasm), EC 3.6.3.17
   ATP [cytosol] + H2O [cytosol] + D-Ribose [periplasm] → ADP [cytosol] + H+ [cytosol] + Phosphate [cytosol] + D-Ribose [cytosol]
   Genes: WP_073032086.1

80. Salmochelin S4 transport via ABC system periplasm
   ATP [cytosol] + H2O [cytosol] + Salmochelin-S4 [cytosol] → ADP [cytosol] + H+ [cytosol] + Phosphate [cytosol] + Salmochelin-S4 [periplasm]
   Genes: WP_073027428.1

81. L-serine via sodium symport (periplasm)
   Sodium [periplasm] + L-Serine [periplasm] → Sodium [cytosol] + L-Serine [cytosol]
   Genes: WP_073029566.1 or WP_073031044.1

82. Spermidine transport out via proton antiport (periplasm)
   Spermidine [cytosol] + H+ [periplasm] → H+ [cytosol] + Spermidine [periplasm]
   Genes: WP_073030389.1

83. Taurine transport via ABC system (periplasm), EC 3.6.3.36
   ATP [cytosol] + H2O [cytosol] + Taurine [periplasm] → ADP [cytosol] + H+ [cytosol] + Phosphate [cytosol] + Taurine [cytosol]
   Genes: WP_073027734.1 and WP_073030475.1 and WP_084110249.1

84. Uracil transport in via proton symport (periplasm)
   H+ [periplasm] + Uracil [periplasm] → H+ [cytosol] + Uracil [cytosol]
   Genes: WP_073028281.1

85. L-valine transport via ABC system (periplasm)
   ATP [cytosol] + H2O [cytosol] + L-Valine [periplasm] → ADP [cytosol] + H+ [cytosol] + Phosphate [cytosol] + L-Valine [cytosol]
   Genes: WP_073027021.1 and WP_073031447.1 and WP_073031450.1 and WP_073031476.1 and WP_073032531.1

86. Arsenate reversible transport via symport (periplasm)
   H+ [periplasm] + Arsenate [periplasm] ⇌ Arsenate [cytosol] + H+ [cytosol]
   Genes: WP_073028032.1

87. Arsenate transporter via sodium antiport (periplasm)
   Arsenate [cytosol] + Sodium [periplasm] → Sodium [cytosol] + Arsenate [periplasm]
   Genes: WP_073032788.1

88. L-cysteine uptake via ABC system (periplasm), EC 3.6.3.21
   ATP [cytosol] + H2O [cytosol] + L-Cysteine [periplasm] → ADP [cytosol] + L-Cysteine [cytosol] + H+ [cytosol] + Phosphate [cytosol]
   Genes: WP_073027559.1 and WP_073027561.1 and WP_073032867.1

89. L-cysteine export via facilitated transport
   L-Cysteine [cytosol] → L-Cysteine [periplasm]
   Genes: WP_073028836.1 or WP_073030708.1 or WP_073033135.1

90. L-threonine efflux transport via proton antiport (periplasm)
   L-Threonine [cytosol] + H+ [periplasm] → H+ [cytosol] + L-Threonine [periplasm]
   Genes: WP_073031021.1

91. L-threonine  via sodium symport (periplasm)
   Sodium [periplasm] + L-Threonine [periplasm] → Sodium [cytosol] + L-Threonine [cytosol]
   Genes: WP_073029566.1 or WP_073031044.1